TGF-beta signaling pathway - Lycorma delicatula (spotted lanternfly)
KEGG pathway lda04350
Organism: Lycorma delicatula (spotted lanternfly) (Eukaryotes > Animals > Insects > other Insecta)
Projected from a reference pathway through KEGG orthologs, so not all of it need apply to this organism.
Only part of this genome's gene assignments is listed here.
Class: Environmental Information Processing > Signal transduction

The transforming growth factor-beta (TGF-beta) family members, which include TGF-betas, activins and bone morphogenetic proteins (BMPs), are structurally related secreted cytokines found in species ranging from worms and insects to mammals. A wide spectrum of cellular functions such as proliferation, apoptosis, differentiation and migration are regulated by TGF-beta family members. TGF-beta family member binds to the Type II receptor and recruits Type I, whereby Type II receptor phosphorylates and activates Type I. The Type I receptor, in turn, phosphorylates receptor-activated Smads ( R-Smads: Smad1, Smad2, Smad3, Smad5, and Smad8). Once phosphorylated, R-Smads associate with the co-mediator Smad, Smad4, and the heteromeric complex then translocates into the nucleus. In the nucleus, Smad complexes activate specific genes through cooperative interactions with other DNA-binding and coactivator (or co-repressor) proteins.

Interactions and regulation (reference wiring, genes placed by orthology)
- Key: -> activation, -| inhibition, => induced expression, =| repressed expression, --- binding, -+- dissociation, ..> indirect effect, -/- lost interaction, ... state change.
- dpp -> tkv/sax
- tkv/sax -> Mad (phosphorylation)
- tkv/sax --- wit; fra
- Actbeta -> tkv/sax
- 142321364 [RGMA] --- tkv/sax
- Mad -> Med
- 142326133 [NBL1] -| dpp/gbb
- dpp/gbb -> wit
- sog -| dpp/gbb
- 142326761 [NOG] -| dpp/gbb
- the complex of Med + Mad => emc
- 142323015 [ERK] -| Mad
- 142332000 [TMEM53] -| Mad
- 142329594 [LEMD3] -| Mad
- Dad -| Mad
- Dad --- Smurf
- Smurf -| babo
- Med -> the complex of Dp + 142324094 [E2F4_5] + 142321585 [RBL1]
- Snoo --- HDAC1
- the complex of Snoo + HDAC1 -| Med
- Fs -| Actbeta
- Actbeta -> put
- 142331007 [RHOA] -> Rok
- mts/Pp2A-29B -> S6k (dephosphorylation)

Genes
- SkpA (142318901): S-phase kinase-associated protein 1 [K03094]
- 142328232: S-phase kinase-associated protein 1 [K03094]
- Cul1 (142326295): cullin 1 [K03347]
- Pp2A-29B (142326193): (RefSeq) protein phosphatase PP2A regulatory subunit A [K03456]
- 142317293: E3 ubiquitin-protein ligase RBX1 [K03868; EC 2.3.2.32]
- Roc1a (142320545): E3 ubiquitin-protein ligase RBX1 [K03868; EC 2.3.2.32]
- 142323015: mitogen-activated protein kinase 1/3 [K04371; EC 2.7.11.24]
- mts (142334350): (RefSeq) protein phosphatase 2 catalytic subunit mts [K04382; EC 3.1.3.16]
- nej (142320534): E1A/CREB-binding protein [K04498; EC 2.3.1.48]
- Med (142325301): mothers against decapentaplegic homolog 4 [K04501]
- 142331007: ras-like GTP-binding protein Rho1 [K04513]
- Rok (142320619): Rho-associated protein kinase 1 [K04514; EC 2.7.11.39]
- sog (142334148): chordin [K04657]
- 142326761: noggin [K04658]
- Fs (142321562): follistatin [K04661]
- dpp (142327101): bone morphogenetic protein 4 [K04662]
- wit (142323394): bone morphogenetic protein receptor type-2 [K04671; EC 2.7.11.30]
- babo (142328933): TGF-beta receptor type-1 [K04674; EC 2.7.11.30]
- sax (142321718): type I BMP receptor saxophone [K04675; EC 2.7.11.30]
- Mad (142326116): mothers against decapentaplegic homolog 1 [K04676]
- Dad (142329929): mothers against decapentaplegic homolog 6 [K04677]
- Smurf (142329863): E3 ubiquitin ligase SMURF1/2 [K04678; EC 2.3.2.26]
- Sara (142329027): MAD, mothers against decapentaplegic interacting protein [K04679]
- 142321585: retinoblastoma-like protein 1 [K04681]
- 142324094: transcription factor E2F4/5 [K04682]
- Dp (142320209): transcription factor Dp-1 [K04683]
- S6k (142324023): ribosomal protein S6 kinase beta [K04688; EC 2.7.11.1]
- HDAC1 (142326758): histone deacetylase 1/2 [K06067; EC 3.5.1.98]
- fra (142323064): neogenin [K06766]
- tkv (142334275): bone morphogenetic protein receptor type-1B [K13578; EC 2.7.11.30]
- put (142329991): activin receptor type-2B [K13596; EC 2.7.11.30]
- gbb (142320640): bone morphogenetic protein 7 [K16621]
- emc (142326067): DNA-binding protein inhibitor ID, other [K17696]
- 142329594: inner nuclear membrane protein Man1 [K19410]
- 142321965: homeobox protein TGIF2 [K19553]
- 142326133: neuroblastoma suppressor of tumorigenicity 1 [K19558]
- Actbeta (142318419): inhibin beta B chain [K22687]
- 142321364: repulsive guidance molecule A [K23096]
- loh (142321929): thrombospondin type-1 domain-containing protein 4 [K23377]
- Snoo (142320445): Ski oncogene [K26503]
- 142332000: transmembrane protein 53 [K28359]
